C21-steroid hormone metabolism in Struthio camelus australis

Class: Lipid metabolism. Proteins placed by automatic annotation (unreviewed entries).

Member: cholesterol monooxygenase (side-chain-cleaving) (EC 1.14.15.6). Genes: N308_16147 (A0A093K450)
  6 reduced [adrenodoxin] + cholesterol + 3 O2 + 6 H(+) = 4-methylpentanal + pregnenolone + 6 oxidized [adrenodoxin] + 4 H2O [RHEA:35739]
